Organism: Daucus carota
Source: MapMan bin assignment (PLAZA 5.0)

Genes assigned to this bin (1):
- DCAR_007187

MapMan bin: Protein biosynthesis > ribosome biogenesis > large ribosomal subunit (LSU) > LSU processome > 60S ribosomal subunit cytoplasmic maturation > ribosome assembly factor (eIF6)
Identifier: 17.1.2.2.3.8
Parent bin: Protein biosynthesis > ribosome biogenesis > large ribosomal subunit (LSU) > LSU processome > 60S ribosomal subunit cytoplasmic maturation
